Organism: Vigna unguiculata. Proteins placed by automatic annotation (unreviewed entries).

Sub-pathway: lipid IV(A) from (3R)-3-hydroxytetradecanoyl-[acyl-carrier-protein] and UDP-N-acetyl-alpha-D-glucosamine
Step 2 of 6: UDP-3-O-acyl-N-acetylglucosamine deacetylase (EC 3.5.1.108). Genes: DEO72_LG4g515 (A0A4D6LLC1)
  a UDP-3-O-[(3R)-3-hydroxyacyl]-N-acetyl-alpha-D-glucosamine + H2O = a UDP-3-O-[(3R)-3-hydroxyacyl]-alpha-D-glucosamine + acetate [RHEA:67816]

Not placed at a step:
Other members. Genes: DEO72_LG1g1929 (A0A4D6KRF5)

Pathway: lipid IV(A) biosynthesis (glycolipid biosynthesis) in Vigna unguiculata.
